Lysosome - Malus sylvestris (European crab apple)
KEGG pathway msyl04142
Organism: Malus sylvestris (European crab apple) (Eukaryotes > Plants > Eudicots > Rose family)
The steps and any description are KEGG's general ones. This genome's genes are matched to them by orthology.
Class: Cellular Processes > Transport and catabolism

[Genes]
126582202: 1-phosphatidylinositol-3-phosphate 5-kinase FAB1B-like isoform X1 [K00921; EC 2.7.1.150]
126608179: 1-phosphatidylinositol-3-phosphate 5-kinase FAB1A-like [K00921; EC 2.7.1.150]
126610893: 1-phosphatidylinositol-3-phosphate 5-kinase FAB1B-like [K00921; EC 2.7.1.150]
LOC126581850 (126581850): triacylglycerol lipase 2-like [K01052; EC 3.1.1.13]
LIP1 (126585767): triacylglycerol lipase 1 [K01052; EC 3.1.1.13]
LOC126609599 (126609599): triacylglycerol lipase 2-like [K01052; EC 3.1.1.13]
LOC126611631 (126611631): triacylglycerol lipase 2-like [K01052; EC 3.1.1.13]
LOC126611632 (126611632): triacylglycerol lipase 2-like [K01052; EC 3.1.1.13]
LOC126618084 (126618084): palmitoyl-protein thioesterase [K01074; EC 3.1.2.22]
LOC126629695 (126629695): palmitoyl-protein thioesterase [K01074; EC 3.1.2.22]
FUC1 (126614952): alpha-L-fucosidase [K01206; EC 3.2.1.51]
LOC126627391 (126627391): alpha-L-fucosidase [K01206; EC 3.2.1.51]
LOC126627541 (126627541): alpha-L-fucosidase [K01206; EC 3.2.1.51]
126610766: cathepsin B [K01363; EC 3.4.22.1]
126603762: vacuolar-processing enzyme-like [K01369; EC 3.4.22.34]
126618890: vacuolar-processing enzyme-like [K01369; EC 3.4.22.34]
126618891: vacuolar-processing enzyme-like [K01369; EC 3.4.22.34]
126618892: vacuolar-processing enzyme-like [K01369; EC 3.4.22.34]
126618894: vacuolar-processing enzyme-like [K01369; EC 3.4.22.34]
LOC126584157 (126584157): cathepsin F [K01373; EC 3.4.22.41]
LOC126604174 (126604174): cathepsin F [K01373; EC 3.4.22.41]
LOC126624740 (126624740): cathepsin F [K01373; EC 3.4.22.41]
LOC126629711 (126629711): cathepsin F [K01373; EC 3.4.22.41]
LOC126633198 (126633198): cathepsin F [K01373; EC 3.4.22.41]
126630642: N4-(beta-N-acetylglucosaminyl)-L-asparaginase [K01444; EC 3.5.1.26]
LOC126626116 (126626116): V-type H+-transporting ATPase subunit H [K02144]
LOC126628597 (126628597): V-type H+-transporting ATPase subunit H [K02144]
LOC126585809 (126585809): V-type H+-transporting ATPase subunit B [K02147]
LOC126621698 (126621698): V-type H+-transporting ATPase subunit B [K02147]
126611518: V-type proton ATPase subunit C [K02148]
LOC126594348 (126594348): V-type H+-transporting ATPase subunit E [K02150]
LOC126600203 (126600203): V-type H+-transporting ATPase subunit E [K02150]
LOC126620068 (126620068): V-type H+-transporting ATPase subunit E [K02150]
LOC126626040 (126626040): V-type H+-transporting ATPase subunit E [K02150]
126618761: V-type proton ATPase subunit G 1-like isoform X1 [K02152]
LOC126585802 (126585802): V-type H+-transporting ATPase subunit e [K02153]
LOC126591455 (126591455): V-type H+-transporting ATPase subunit e [K02153]
LOC126614465 (126614465): V-type H+-transporting ATPase subunit e [K02153]
LOC126623990 (126623990): V-type H+-transporting ATPase subunit e [K02153]
VHA-A2 (126584155): V-type H+-transporting ATPase subunit a [K02154]
LOC126589612 (126589612): V-type H+-transporting ATPase subunit a [K02154]
LOC126615070 (126615070): V-type H+-transporting ATPase subunit a [K02154]
LOC126624739 (126624739): V-type H+-transporting ATPase subunit a [K02154]
LOC126633207 (126633207): V-type H+-transporting ATPase subunit a [K02154]
126588728: V-type proton ATPase subunit c1-like [K02155]
126603439: V-type proton ATPase 16 kDa proteolipid subunit-like [K02155]
LOC126605769 (126605769): V-type H+-transporting ATPase 21kDa proteolipid subunit [K03661]
LOC126632079 (126632079): V-type H+-transporting ATPase 21kDa proteolipid subunit [K03661]
126589402: clathrin heavy chain 2-like [K04646]
LOC126582354 (126582354): chloride channel 7 [K05016]
LOC126592214 (126592214): chloride channel 7 [K05016]
LOC126597137 (126597137): chloride channel 7 [K05016]
LOC126603909 (126603909): chloride channel 7 [K05016]
LOC126606636 (126606636): chloride channel 7 [K05016]
LOC126612198 (126612198): chloride channel 7 [K05016]
CLC-C (126632862): chloride channel 7 [K05016]
LOC126585412 (126585412): serine/threonine-protein kinase TOR-like [K07203; EC 2.7.11.1]
LOC126621730 (126621730): serine/threonine-protein kinase TOR-like isoform X1 [K07203; EC 2.7.11.1]
126583805: ras-related protein Rab7-like [K07897; EC 3.6.5.2]
126586389: ras-related protein Rab7-like [K07897; EC 3.6.5.2]
126601972: ras-related protein Rab7-like isoform X1 [K07897; EC 3.6.5.2]
126610832: ras-related protein Rab7 [K07897; EC 3.6.5.2]
LOC126597767 (126597767): ADP-ribosylation factor-like protein 8 [K07955]
LOC126603984 (126603984): ADP-ribosylation factor-like protein 8 [K07955]
LOC126612497 (126612497): ADP-ribosylation factor-like protein 8 [K07955]
LOC126621794 (126621794): ADP-ribosylation factor-like protein 8 [K07955]
LOC126634502 (126634502): ADP-ribosylation factor-like protein 8 [K07955]
LOC126592889 (126592889): target of rapamycin complex subunit LST8 [K08266]
LOC126600973 (126600973): target of rapamycin complex subunit LST8 [K08266]
LOC126582663 (126582663): vesicle-associated membrane protein 7 [K08515]
LOC126586162 (126586162): vesicle-associated membrane protein 7 [K08515]
LOC126586186 (126586186): vesicle-associated membrane protein 7 [K08515]
LOC126588937 (126588937): vesicle-associated membrane protein 7 [K08515]
LOC126596347 (126596347): vesicle-associated membrane protein 7 [K08515]
LOC126597705 (126597705): vesicle-associated membrane protein 7 [K08515]
LOC126604103 (126604103): vesicle-associated membrane protein 7 [K08515]
LOC126606920 (126606920): vesicle-associated membrane protein 7 [K08515]
VAMP714 (126615583): vesicle-associated membrane protein 7 [K08515]
LOC126618820 (126618820): vesicle-associated membrane protein 7 [K08515]
LOC126621969 (126621969): vesicle-associated membrane protein 7 [K08515]
LOC126624086 (126624086): vesicle-associated membrane protein 7 [K08515]
LOC126628018 (126628018): vesicle-associated membrane protein 7 [K08515]
LOC126632915 (126632915): vesicle-associated membrane protein 7 [K08515]
EMB2423 (126598429): telomere length regulation TEL2 family protein [K11137]
126626994: AP-2 complex subunit mu [K11826]
BGAL17 (126634361): beta-galactosidase [K12309; EC 3.2.1.23]
HEXO2 (126584514): hexosaminidase [K12373; EC 3.2.1.52]
126622899: hexosaminidase [K12373; EC 3.2.1.52]
126629483: hexosaminidase [K12373; EC 3.2.1.52]
126592820: uncharacterized protein LOC126592820 [K12382]
126618778: uncharacterized protein LOC126618778 [K12382]
LOC126583056 (126583056): cystinosin [K12386]
LOC126612121 (126612121): cystinosin [K12386]
LOC126612122 (126612122): cystinosin [K12386]
LOC126634353 (126634353): cystinosin [K12386]
LOC126599578 (126599578): AP-1 complex subunit beta-1 [K12392]
LOC126626937 (126626937): AP-1 complex subunit beta-1 [K12392]
126599716: AP-3 complex subunit delta-like isoform X1 [K12396]
126622523: AP-3 complex subunit beta [K12397]
126590991: AP-3 complex subunit sigma-like [K12399]
LOC126614087 (126614087): AP-4 complex subunit epsilon-1 [K12400]
LOC126629472 (126629472): AP-4 complex subunit epsilon-1 [K12400]
LOC126601765 (126601765): AP-4 complex subunit mu-1 [K12402]
LOC126604522 (126604522): AP-4 complex subunit mu-1 [K12402]
LOC126631962 (126631962): AP-4 complex subunit mu-1 [K12402]
LOC126596803 (126596803): AP-4 complex subunit sigma-1 [K12403]
LOC126604034 (126604034): AP-4 complex subunit sigma-1 [K12403]
LOC126585665 (126585665): solute carrier family 36 (proton-coupled amino acid transporter) [K14209]
ANT1 (126593917): solute carrier family 36 (proton-coupled amino acid transporter) [K14209]
LOC126596097 (126596097): purple acid phosphatase 8-like [K14379; EC 3.1.3.2]
LOC126596098 (126596098): purple acid phosphatase 3-like [K14379; EC 3.1.3.2]
LOC126598527 (126598527): purple acid phosphatase 17-like [K14379; EC 3.1.3.2]
LOC126607613 (126607613): purple acid phosphatase 17-like [K14379; EC 3.1.3.2]
LOC126607621 (126607621): purple acid phosphatase 3-like [K14379; EC 3.1.3.2]
LOC126625807 (126625807): purple acid phosphatase 8-like [K14379; EC 3.1.3.2]
LOC126589071 (126589071): solute carrier family 15 (peptide/histidine transporter), member 3/4 [K14638]
LOC126589072 (126589072): solute carrier family 15 (peptide/histidine transporter), member 3/4 [K14638]
LOC126589073 (126589073): solute carrier family 15 (peptide/histidine transporter), member 3/4 [K14638]
LOC126592265 (126592265): solute carrier family 15 (peptide/histidine transporter), member 3/4 [K14638]
LOC126592596 (126592596): solute carrier family 15 (peptide/histidine transporter), member 3/4 [K14638]
126592884: protein NRT1/ PTR FAMILY 5.5-like [K14638]
LOC126595630 (126595630): solute carrier family 15 (peptide/histidine transporter), member 3/4 [K14638]
LOC126602535 (126602535): solute carrier family 15 (peptide/histidine transporter), member 3/4 [K14638]
LOC126606352 (126606352): solute carrier family 15 (peptide/histidine transporter), member 3/4 [K14638]
LOC126606353 (126606353): solute carrier family 15 (peptide/histidine transporter), member 3/4 [K14638]
LOC126614903 (126614903): solute carrier family 15 (peptide/histidine transporter), member 3/4 [K14638]
LOC126619659 (126619659): solute carrier family 15 (peptide/histidine transporter), member 3/4 [K14638]
126630226: protein NRT1/ PTR FAMILY 2.6-like [K14638]
LOC126631285 (126631285): solute carrier family 15 (peptide/histidine transporter), member 3/4 [K14638]
126631496: protein NRT1/ PTR FAMILY 5.10-like [K14638]
126583389: equilibrative nucleotide transporter 3-like isoform X1 [K15014]
LOC126591001 (126591001): vacuolar protein sorting-associated protein 35 [K18468]
LOC126602384 (126602384): vacuolar protein sorting-associated protein 35 [K18468]
LOC126604919 (126604919): vacuolar protein sorting-associated protein 35 [K18468]
126620731: uncharacterized protein LOC126620731 [K19022]
126628670: uncharacterized protein LOC126628670 [K19022]
LOC126614243 (126614243): AP-5 complex subunit zeta-1 [K19025]
126602345: spatacsin [K19026]
LOC126604357 (126604357): zinc finger FYVE domain-containing protein 26 [K19027]
126609028: GSH-induced LITAF domain protein-like [K19363]
126595103: uncharacterized protein LOC126595103 isoform X1 [K19525]
126607036: uncharacterized protein LOC126607036 isoform X1 [K19525]
LOC126611327 (126611327): vacuolar protein sorting-associated protein 11 [K20179]
LOC126634600 (126634600): vacuolar protein sorting-associated protein 11 [K20179]
VCL1 (126611158): vacuolar protein sorting-associated protein 16 [K20180]
LOC126599343 (126599343): vacuolar protein sorting-associated protein 18 [K20181]
LOC126610827 (126610827): vacuolar protein sorting-associated protein 18 [K20181]
LOC126629983 (126629983): vacuolar protein sorting-associated protein 33A [K20182]
LOC126590959 (126590959): Vam6/Vps39-like protein vacuolar protein sorting-associated protein 39 [K20183]
LOC126604815 (126604815): Vam6/Vps39-like protein vacuolar protein sorting-associated protein 39 [K20183]
LOC126589728 (126589728): vacuolar protein sorting-associated protein 41 [K20184]
LOC126614197 (126614197): vacuolar protein sorting-associated protein 41 [K20184]
BLOS1 (126590717): biogenesis of lysosome-related organelles complex 1 subunit 1 [K20185]
126624515: TELO2-interacting protein 1 [K20403]
126617773: oxysterol-binding protein-related protein 2A-like isoform X1 [K20456]
LOC126584133 (126584133): KxDL motif-containing protein 1 [K20818]
LOC126620738 (126620738): KxDL motif-containing protein 1 [K20818]
LOC126581871 (126581871): phosphatidylinositol 3,5-bisphosphate 5-phosphatase [K22913; EC 3.1.3.-]
LOC126602247 (126602247): phosphatidylinositol 3,5-bisphosphate 5-phosphatase [K22913; EC 3.1.3.-]
LOC126602503 (126602503): phosphatidylinositol 3,5-bisphosphate 5-phosphatase [K22913; EC 3.1.3.-]
LOC126608008 (126608008): phosphatidylinositol 3,5-bisphosphate 5-phosphatase [K22913; EC 3.1.3.-]
LOC126612187 (126612187): phosphatidylinositol 3,5-bisphosphate 5-phosphatase [K22913; EC 3.1.3.-]
LOC126632700 (126632700): phosphatidylinositol 3,5-bisphosphate 5-phosphatase [K22913; EC 3.1.3.-]
126618839: rabconnectin-3a [K24155]
LOC126626470 (126626470): rabconnectin-3b [K24738]
